A KEGG organism pathway
Organism: Dickeya fangzhongdai DSM 101947 (Prokaryotes > Bacteria > Enterobacteria > Dickeya)
The steps and any description are KEGG's general ones. This genome's genes are matched to them by orthology.

Genes
- CVE23_08065: aspartate/glutamate racemase family protein [K01779; EC 5.1.1.13]
- CVE23_08240: aspartate racemase [K01779; EC 5.1.1.13]
- CVE23_13330: hypothetical protein [K01779; EC 5.1.1.13]

Compounds on the reference map, across all species
L-Serine; Viomycin; Bleomycin B2; Microcystin LR; Gramicidin S; Pristinamycin IA; Mycosubtilin; Tyrocidine; Fengycin; Surfactin; Lichenysin D; Iturin A; Bacillomycin D; Syringomycin; Bacitracin A; Aminomalonyl-[acp]; Colibactin

Name of this pathway: Nonribosomal peptide structures - Dickeya fangzhongdai DSM 101947
KEGG pathway dfn01054
Class: Metabolism > Metabolism of terpenoids and polyketides
